L-histidine biosynthesis in Acidobacterium capsulatum ATCC 51196

Class: Amino-acid biosynthesis. Proteins placed by automatic annotation (unreviewed entries).

Sub-pathway: L-histidine from 5-phospho-alpha-D-ribose 1-diphosphate
Step 1 of 9: ATP phosphoribosyltransferase (EC 2.4.2.17). Genes: hisG (ACP_2341, C1FAE3)
  1-(5-phospho-beta-D-ribosyl)-ATP + diphosphate = 5-phospho-alpha-D-ribose 1-diphosphate + ATP [RHEA:18473]
Step 3 of 9: phosphoribosyl-AMP cyclohydrolase (EC 3.5.4.19); phosphoribosyl-ATP diphosphatase (EC 3.6.1.31). Genes: ACP_2342 (C1FAE4)
  1-(5-phospho-beta-D-ribosyl)-5'-AMP + H2O = 1-(5-phospho-beta-D-ribosyl)-5-[(5-phospho-beta-D-ribosylamino)methylideneamino]imidazole-4-carboxamide [RHEA:20049]
  1-(5-phospho-beta-D-ribosyl)-ATP + H2O = 1-(5-phospho-beta-D-ribosyl)-5'-AMP + diphosphate + H(+) [RHEA:22828]
Step 5 of 9: imidazole glycerol-phosphate synthase (EC 4.3.2.10); glutaminase (EC 3.5.1.2). Genes: hisH (ACP_2337, C1FAD9)
  5-[(5-phospho-1-deoxy-D-ribulos-1-ylimino)methylamino]-1-(5-phospho-beta-D-ribosyl)imidazole-4-carboxamide + L-glutamine = D-erythro-1-(imidazol-4-yl)glycerol 3-phosphate + 5-amino-1-(5-phospho-beta-D-ribosyl)imidazole-4-carboxamide + L-glutamate + H(+) [RHEA:24793]
  L-glutamine + H2O = L-glutamate + NH4(+) [RHEA:15889]
Step 6 of 9: imidazoleglycerol-phosphate dehydratase (EC 4.2.1.19). Genes: hisB (ACP_2338, C1FAE0)
  D-erythro-1-(imidazol-4-yl)glycerol 3-phosphate = 3-(imidazol-4-yl)-2-oxopropyl phosphate + H2O [RHEA:11040]
Step 7 of 9: histidinol-phosphate transaminase (EC 2.6.1.9). Genes: hisC (ACP_2339, C1FAE1)
  L-histidinol phosphate + 2-oxoglutarate = 3-(imidazol-4-yl)-2-oxopropyl phosphate + L-glutamate [RHEA:23744]
Step 9 of 9: histidinol dehydrogenase (EC 1.1.1.23). Genes: hisD (ACP_2340, C1FAE2)
  L-histidinol + 2 NAD(+) + H2O = L-histidine + 2 NADH + 3 H(+) [RHEA:20641]
